L-serine biosynthesis in Paenibacillus albiflavus

Class: Amino-acid biosynthesis. Proteins placed by automatic annotation (unreviewed entries).

Sub-pathway: L-serine from 3-phospho-D-glycerate
Step 1 of 3: phosphoglycerate dehydrogenase (EC 1.1.1.95); 2-oxoglutarate reductase (EC 1.1.1.399). Genes: E0485_02940 (A0A4R4ELT9)
  (2R)-3-phosphoglycerate + NAD(+) = 3-phosphooxypyruvate + NADH + H(+) [RHEA:12641]
  (R)-2-hydroxyglutarate + NAD(+) = 2-oxoglutarate + NADH + H(+) [RHEA:49612]
Step 2 of 3: phosphoserine transaminase (EC 2.6.1.52). Genes: serC (E0485_21695, A0A4R4E2D4)
  O-phospho-L-serine + 2-oxoglutarate = 3-phosphooxypyruvate + L-glutamate [RHEA:14329]
  4-(phosphooxy)-L-threonine + 2-oxoglutarate = (R)-3-hydroxy-2-oxo-4-phosphooxybutanoate + L-glutamate [RHEA:16573]
